Chorismate biosynthesis in Corynebacterium haematomassiliense

Class: Metabolic intermediate biosynthesis. Proteins placed by automatic annotation (unreviewed entries).

Sub-pathway: chorismate from D-erythrose 4-phosphate and phosphoenolpyruvate
Step 1 of 7: 3-deoxy-7-phosphoheptulonate synthase (EC 2.5.1.54). Genes: H0193_04500 (A0A7W2I3I1)
  D-erythrose 4-phosphate + phosphoenolpyruvate + H2O = 7-phospho-2-dehydro-3-deoxy-D-arabino-heptonate + phosphate [RHEA:14717]
Step 2 of 7: 3-dehydroquinate synthase (EC 4.2.3.4). Genes: aroB (H0193_03120, A0A7W2I392)
  7-phospho-2-dehydro-3-deoxy-D-arabino-heptonate = 3-dehydroquinate + phosphate [RHEA:21968]
Step 3 of 7: 3-dehydroquinate dehydratase (EC 4.2.1.10). Genes: aroQ (H0193_03115, A0A7W2I3B3)
  3-dehydroquinate = 3-dehydroshikimate + H2O [RHEA:21096]
Step 4 of 7: shikimate dehydrogenase (NADP(+)) (EC 1.1.1.25). Genes: H0193_03140 (A0A7W2EA81)
  shikimate + NADP(+) = 3-dehydroshikimate + NADPH + H(+) [RHEA:17737]
Step 5 of 7: shikimate kinase (EC 2.7.1.71). Genes: aroK (H0193_03125, A0A7W2EA03)
  shikimate + ATP = 3-phosphoshikimate + ADP + H(+) [RHEA:13121]
Step 6 of 7: 3-phosphoshikimate 1-carboxyvinyltransferase (EC 2.5.1.19). Genes: aroA (H0193_11045, A0A7W2ECR7)
  3-phosphoshikimate + phosphoenolpyruvate = 5-O-(1-carboxyvinyl)-3-phosphoshikimate + phosphate [RHEA:21256]
Step 7 of 7: chorismate synthase (EC 4.2.3.5). Genes: aroC (H0193_03130, A0A7W2EA04)
  5-O-(1-carboxyvinyl)-3-phosphoshikimate = chorismate + phosphate [RHEA:21020]
